One subsystem of 9913 (GEMsforTrophicLevels), a genome-scale metabolic model of Bos taurus: 12 reactions and 7 genes.

1. Stearoyl Coenzyme A 9-Desaturase, EC 1.14.19.1
   H+ + myristoyl-CoA + NADPH + O2 → (9E)-tetradecenoyl-CoA + 2 H2O + NADP+  (cytosol)
   Genes: SCD5 or SCD

2. Stearoyl Coenzyme A 9-Desaturase, EC 1.14.19.1
   H+ + myristoyl-CoA + NADPH + O2 → (7Z)-tetradecenoyl-CoA + 2 H2O + NADP+  (cytosol)
   Genes: SCD5 or SCD

3. Stearoyl Coenzyme A 9-Desaturase, EC 1.14.19.1
   H+ + myristoyl-CoA + NADPH + O2 → 5-tetradecenoyl-CoA + 2 H2O + NADP+  (cytosol)
   Genes: SCD5 or SCD

4. HMR_2286, EC 1.14.19.1
   H+ + NADPH + O2 + palmitoyl-CoA → 2 H2O + NADP+ + palmitoleoyl-CoA  (cytosol)
   Genes: SCD5 or SCD

5. Stearoyl Coenzyme A 9-Desaturase, EC 1.14.19.1
   H+ + NADPH + O2 + palmitoyl-CoA → 7-hexadecenoyl-CoA + 2 H2O + NADP+  (cytosol)
   Genes: SCD5 or SCD

6. Stearoyl Coenzyme A 9-Desaturase, EC 1.14.19.1
   H+ + NADPH + O2 + stearoyl-CoA → (13Z)-octadecenoyl-CoA + 2 H2O + NADP+  (cytosol)
   Genes: SCD5 or SCD

7. Stearoyl Coenzyme A 9-Desaturase, EC 1.14.19.1
   H+ + NADPH + O2 + stearoyl-CoA → cis-vaccenoyl-CoA + 2 H2O + NADP+  (cytosol)
   Genes: SCD5 or SCD

8. HMR_2294, EC 1.14.19.1
   H+ + NADPH + O2 + stearoyl-CoA → 2 H2O + NADP+ + oleoyl-CoA  (cytosol)
   Genes: FADS6 or SCD5 or SCD

9. HMR 2359, EC 1.14.19.-
   H+ + NADPH + O2 + oleoyl-CoA → (6Z,9Z)-octadecadienoyl-CoA + 2 H2O + NADP+  (cytosol)
   Genes: FADS2 or FADS3 or FADS1 or ENSBTAG00000032944

10. Stearoyl Coenzyme A 9-Desaturase, EC 1.14.19.1
   H+ + NADPH + O2 + stearoyl-CoA → (9E)-octadecenoyl-CoA + 2 H2O + NADP+  (cytosol)
   Genes: SCD5 or SCD

11. Stearoyl Coenzyme A 9-Desaturase, EC 1.14.19.1
   H+ + NADPH + O2 + stearoyl-CoA → (7Z)-octadecenoyl-CoA + 2 H2O + NADP+  (cytosol)
   Genes: SCD5 or SCD

12. HMR 2365, EC 1.14.19.-
   (8Z,11Z)-eicosadienoyl-CoA + H+ + NADPH + O2 → (5Z,8Z,11Z)-eicosatrienoyl-CoA + 2 H2O + NADP+  (cytosol)
   Genes: FADS2 or FADS3 or FADS1 or ENSBTAG00000032944

Subsystem: Fatty acid desaturation (even-chain)